Organism: Triticum aestivum
Source: MapMan bin assignment (PLAZA 5.0)

Genes assigned to this bin (3):
- LOC123101978 (probable phosphoinositide phosphatase SAC9)
- LOC123110091 (probable phosphoinositide phosphatase SAC9)
- LOC123119093 (probable phosphoinositide phosphatase SAC9)

MapMan bin: Multi-process regulation > phosphatidylinositol and inositol phosphate system > degradation > SAC phosphoinositide phosphatase activities > SAC-group-III phosphoinositide phosphatase
Identifier: 27.5.2.7.3
Parent bin: Multi-process regulation > phosphatidylinositol and inositol phosphate system > degradation > SAC phosphoinositide phosphatase activities
